Organism: Eragrostis curvula
Source: MapMan bin assignment (PLAZA 5.0)

Subgroup 1 (1):
EJB05_22628

Subgroup 2 (2):
EJB05_38763, EJB05_38764

Subgroup 3 (1):
EJB05_23552

Subgroup 4 (2):
EJB05_27717, EJB05_27712

Subgroup 5 (2):
EJB05_50979, EJB05_30364

Subgroup 6 (1):
EJB05_48335

Subgroup 7 (3):
EJB05_52612 EJB05_17057 EJB05_55630

Subgroup 8 (5):
EJB05_13426, EJB05_13440, EJB05_13442, EJB05_32421, EJB05_51267

Subgroup 9 (1):
EJB05_22202

Subgroup 10 (1):
EJB05_45895

Subgroup 11 (4):
EJB05_03483, EJB05_03497, EJB05_18841, EJB05_18898

Subgroup 12 (1):
EJB05_42998

Subgroup 13 (1):
EJB05_35497

Subgroup 14 (1):
EJB05_17657

Subgroup 15 (1):
EJB05_49626

Subgroup 16 (1):
EJB05_04187

Subgroup 17 (1):
EJB05_36454

Subgroup 18 (2):
EJB05_16370 EJB05_51918

Subgroup 19 (1):
EJB05_46710

Subgroup 20 (1):
EJB05_40687

Subgroup 21 (2):
EJB05_31198, EJB05_31212

Subgroup 22 (1):
EJB05_04061

Subgroup 23 (2):
EJB05_39180, EJB05_39208

Subgroup 24 (1):
EJB05_32978

Subgroup 25 (1):
EJB05_11500

Subgroup 26 (1):
EJB05_03507

Subgroup 27 (2):
EJB05_48230, EJB05_48236

Subgroup 28 (1):
EJB05_17057

Subgroup 29 (1):
EJB05_15956

Subgroup 30 (1):
EJB05_18450

Subgroup 31 (1):
EJB05_46393

Subgroup 32 (3):
EJB05_30903, EJB05_30916, EJB05_30917

Subgroup 33 (2):
EJB05_27473, EJB05_27489

MapMan bin: RNA processing > organelle machinery > RNA modification > C-to-U RNA editing > PPR-type RNA editing factor activities
Identifier: 16.11.3.3.4
Parent bin: RNA processing > organelle machinery > RNA modification > C-to-U RNA editing
Child terms with annotated genes: RNA processing > organelle machinery > RNA modification > C-to-U RNA editing > PPR-type RNA editing factor activities > RNA editing factor (SLO1) (1); RNA processing > organelle machinery > RNA modification > C-to-U RNA editing > PPR-type RNA editing factor activities > RNA editing factor (MEF12) (2); RNA processing > organelle machinery > RNA modification > C-to-U RNA editing > PPR-type RNA editing factor activities > RNA editing factor (MEF13) (1); RNA processing > organelle machinery > RNA modification > C-to-U RNA editing > PPR-type RNA editing factor activities > RNA editing factor (MEF14) (2); RNA processing > organelle machinery > RNA modification > C-to-U RNA editing > PPR-type RNA editing factor activities > RNA editing factor (MEF18) (2); RNA processing > organelle machinery > RNA modification > C-to-U RNA editing > PPR-type RNA editing factor activities > RNA editing factor (MEF19) (1); RNA processing > organelle machinery > RNA modification > C-to-U RNA editing > PPR-type RNA editing factor activities > RNA editing factor (DYW2) (3); RNA processing > organelle machinery > RNA modification > C-to-U RNA editing > PPR-type RNA editing factor activities > RNA editing factor (POCO) (5); RNA processing > organelle machinery > RNA modification > C-to-U RNA editing > PPR-type RNA editing factor activities > RNA editing factor (MEF37) (1); RNA processing > organelle machinery > RNA modification > C-to-U RNA editing > PPR-type RNA editing factor activities > RNA editing factor (MEF29) (1); RNA processing > organelle machinery > RNA modification > C-to-U RNA editing > PPR-type RNA editing factor activities > RNA editing factor (OTP72) (4); RNA processing > organelle machinery > RNA modification > C-to-U RNA editing > PPR-type RNA editing factor activities > RNA editing factor (OTP87) (1); RNA processing > organelle machinery > RNA modification > C-to-U RNA editing > PPR-type RNA editing factor activities > RNA editing factor (MEF32) (1); RNA processing > organelle machinery > RNA modification > C-to-U RNA editing > PPR-type RNA editing factor activities > RNA editing factor (MEF1) (1); RNA processing > organelle machinery > RNA modification > C-to-U RNA editing > PPR-type RNA editing factor activities > RNA editing factor (DYW7) (1); RNA processing > organelle machinery > RNA modification > C-to-U RNA editing > PPR-type RNA editing factor activities > RNA editing factor (DEK36) (1); RNA processing > organelle machinery > RNA modification > C-to-U RNA editing > PPR-type RNA editing factor activities > RNA editing factor (ECB2/VAC1) (1); RNA processing > organelle machinery > RNA modification > C-to-U RNA editing > PPR-type RNA editing factor activities > RNA editing factor (CRR21) (2); RNA processing > organelle machinery > RNA modification > C-to-U RNA editing > PPR-type RNA editing factor activities > RNA editing factor (CRR22) (1); RNA processing > organelle machinery > RNA modification > C-to-U RNA editing > PPR-type RNA editing factor activities > RNA editing factor (ELI1) (1); RNA processing > organelle machinery > RNA modification > C-to-U RNA editing > PPR-type RNA editing factor activities > RNA editing factor (OTP81) (2); RNA processing > organelle machinery > RNA modification > C-to-U RNA editing > PPR-type RNA editing factor activities > RNA editing factor (OTP85) (1); RNA processing > organelle machinery > RNA modification > C-to-U RNA editing > PPR-type RNA editing factor activities > RNA editing factor (OTP86) (2); RNA processing > organelle machinery > RNA modification > C-to-U RNA editing > PPR-type RNA editing factor activities > RNA editing factor (ECD1) (1); RNA processing > organelle machinery > RNA modification > C-to-U RNA editing > PPR-type RNA editing factor activities > RNA editing factor (OTP90) (1); RNA processing > organelle machinery > RNA modification > C-to-U RNA editing > PPR-type RNA editing factor activities > RNA editing factor (PPME) (1); RNA processing > organelle machinery > RNA modification > C-to-U RNA editing > PPR-type RNA editing factor activities > RNA editing factor (DOT4) (2); RNA processing > organelle machinery > RNA modification > C-to-U RNA editing > PPR-type RNA editing factor activities > RNA editing factor (MEF8-group) (1); RNA processing > organelle machinery > RNA modification > C-to-U RNA editing > PPR-type RNA editing factor activities > RNA editing factor (PDM2) (1); RNA processing > organelle machinery > RNA modification > C-to-U RNA editing > PPR-type RNA editing factor activities > RNA editing factor (CRR2) (1); RNA processing > organelle machinery > RNA modification > C-to-U RNA editing > PPR-type RNA editing factor activities > RNA editing factor (COD1) (1); RNA processing > organelle machinery > RNA modification > C-to-U RNA editing > PPR-type RNA editing factor activities > RNA editing factor (PGN) (3); RNA processing > organelle machinery > RNA modification > C-to-U RNA editing > PPR-type RNA editing factor activities > RNA editing factor (MEF11) (2)
